Organism: Rhizopogon vinicolor AM-OR11-026. Proteins placed by automatic annotation (unreviewed entries).

Member: succinate-semialdehyde dehydrogenase (NAD(+)) (EC 1.2.1.24); succinate-semialdehyde dehydrogenase [NAD(P)(+)] (EC 1.2.1.16); succinate-semialdehyde dehydrogenase (NADP(+)) (EC 1.2.1.79). Genes: K503DRAFT_740958 (A0A1B7N157)
  succinate semialdehyde + NAD(+) + H2O = succinate + NADH + 2 H(+) [RHEA:13217]
  succinate semialdehyde + NADP(+) + H2O = succinate + NADPH + 2 H(+) [RHEA:13213]

Pathway: 4-aminobutanoate degradation (amino-acid degradation) in Rhizopogon vinicolor AM-OR11-026.
